Target: Osbpl9
Organism: Rattus norvegicus (translated from human by orthology)
Identifier: A0A8I6ANM6

Regulation collected from pathway and interaction resources:
- A0A0G2JSI8 regulates transcription of Osbpl9 [HTRIdb; PMID 20610535]
- Foxp3 regulates transcription of Osbpl9 [HTRIdb; PMID 20554955]
- Binding partners, no direction known: Osbpl10 [HINT, IntAct; PMID 19615732, 22906437]; Osbpl11 [HINT, IntAct; PMID 19615732, 20599956, 22906437, 35271311]; Vapa [ELM, HINT, Lit-BM-17; PMID 15212954, 17804640, 19615732, 33961781, 35271311, 25681634, 26496610]; Vapb [ELM, HINT; PMID 15212954, 17804640, 19615732, 23736259, 33961781, 35271311]